L-isoleucine biosynthesis in Planotetraspora thailandica

Class: Amino-acid biosynthesis. Proteins placed by automatic annotation (unreviewed entries).

Sub-pathway: 2-oxobutanoate from pyruvate
Step 1 of 3: (R)-citramalate synthase (EC 2.3.3.21). Genes: cimA (Pth03_41200, A0A8J3XXC2)
  pyruvate + acetyl-CoA + H2O = (3R)-citramalate + CoA + H(+) [RHEA:19045]

Sub-pathway: L-isoleucine from 2-oxobutanoate
Step 1 of 4: acetolactate synthase (EC 2.2.1.6). Genes: ilvB_2 (Pth03_41420, A0A8J3V1K9), ilvH (Pth03_41410, A0A8J3V564)
  2 pyruvate + H(+) = (2S)-2-acetolactate + CO2 [RHEA:25249]
Step 2 of 4: ketol-acid reductoisomerase (NADP(+)) (EC 1.1.1.86); ketol-acid reductoisomerase [NAD(P)(+)] (EC 1.1.1.383). Genes: ilvC1 (Pth03_41400, A0A8J3V2W5)
  (2R)-2,3-dihydroxy-3-methylbutanoate + NADP(+) = (2S)-2-acetolactate + NADPH + H(+) [RHEA:22068]
  (2R,3R)-2,3-dihydroxy-3-methylpentanoate + NADP(+) = (S)-2-ethyl-2-hydroxy-3-oxobutanoate + NADPH + H(+) [RHEA:13493]
Step 3 of 4: dihydroxy-acid dehydratase (EC 4.2.1.9). Genes: ilvD (Pth03_39840, A0A8J3XX34)
  (2R,3R)-2,3-dihydroxy-3-methylpentanoate = (S)-3-methyl-2-oxopentanoate + H2O [RHEA:27694]
  (2R)-2,3-dihydroxy-3-methylbutanoate = 3-methyl-2-oxobutanoate + H2O [RHEA:24809]
Step 4 of 4: branched-chain-amino-acid transaminase (EC 2.6.1.42). Genes: ilvE (Pth03_41220, A0A8J3V2T4)
  L-isoleucine + 2-oxoglutarate = (S)-3-methyl-2-oxopentanoate + L-glutamate [RHEA:24801]
  L-valine + 2-oxoglutarate = 3-methyl-2-oxobutanoate + L-glutamate [RHEA:24813]
  L-leucine + 2-oxoglutarate = 4-methyl-2-oxopentanoate + L-glutamate [RHEA:18321]
